A KEGG organism pathway
Organism: Bacillus carboniphilus (Prokaryotes > Bacteria > Bacilli > Bacillus)
Derived from the reference map by orthology, which does not show that the pathway is active here.

Reactions:
* Pyruvate <=> Acetyl-CoA. 2 Reduced ferredoxin + Acetyl-CoA + CO2 + 2 H+ <=> 2 Oxidized ferredoxin + Pyruvate + CoA (R01196, EC 1.2.7.11). Catalysed by 2-oxoglutarate/2-oxoacid ferredoxin oxidoreductase subunit alpha: LC087_04715; 2-oxoglutarate/2-oxoacid ferredoxin oxidoreductase subunit beta: LC087_04710.
* Pyruvate + Thiamin diphosphate => 2-(alpha-Hydroxyethyl)thiamine diphosphate. Pyruvate + Thiamin diphosphate <=> 2-(alpha-Hydroxyethyl)thiamine diphosphate + CO2 (R00014, EC 1.2.4.1). Catalysed by pyruvate dehydrogenase E1 component subunit beta: LC087_03620.
* 2-(alpha-Hydroxyethyl)thiamine diphosphate + Enzyme N6-(lipoyl)lysine <=> [Dihydrolipoyllysine-residue acetyltransferase] S-acetyldihydrolipoyllysine + Thiamin diphosphate (R03270, EC 1.2.4.1). Catalysed by pyruvate dehydrogenase E1 component subunit beta: LC087_03620.
* [Dihydrolipoyllysine-residue acetyltransferase] S-acetyldihydrolipoyllysine <=> Acetyl-CoA + Enzyme N6-(dihydrolipoyl)lysine. Acetyl-CoA + Enzyme N6-(dihydrolipoyl)lysine <=> CoA + [Dihydrolipoyllysine-residue acetyltransferase] S-acetyldihydrolipoyllysine (R02569, EC 2.3.1.12). Catalysed by pyruvate dehydrogenase E2 component (dihydrolipoyllysine-residue acetyltransferase): LC087_03625.
* Enzyme N6-(dihydrolipoyl)lysine <=> Enzyme N6-(lipoyl)lysine. Enzyme N6-(dihydrolipoyl)lysine + NAD+ <=> Enzyme N6-(lipoyl)lysine + NADH + H+ (R07618, EC 1.8.1.4). Catalysed by dihydrolipoyl dehydrogenase: lpdA (LC087_03630), lpdA (LC087_07045).
* Acetyl phosphate <=> Acetate. ATP + Acetate <=> ADP + Acetyl phosphate (R00315, EC 2.7.2.1). Catalysed by acetate kinase: LC087_08945.
* Oxaloacetate <=> (S)-Malate. (S)-Malate + NAD+ <=> Oxaloacetate + NADH + H+ (R00342, EC 1.1.1.37). Catalysed by malate dehydrogenase: mdh (LC087_08830).
* Acetyl phosphate => Acetate. Acetyl phosphate + H2O <=> Acetate + Orthophosphate (R00317, EC 3.6.1.7). Catalysed by acylphosphatase: LC087_17180.
* Acetyl-CoA + Formate <=> Pyruvate. Acetyl-CoA + Formate <=> CoA + Pyruvate (R00212, EC 2.3.1.54). Catalysed by formate C-acetyltransferase: pflB (LC087_17410).
* Acetyl-CoA => Acetoacetyl-CoA. 2 Acetyl-CoA <=> CoA + Acetoacetyl-CoA (R00238, EC 2.3.1.9). Catalysed by acetyl-CoA C-acetyltransferase: LC087_12615.
* Acetyl-CoA => (S)-Malate. (S)-Malate + CoA <=> Acetyl-CoA + H2O + Glyoxylate (R00472, EC 2.3.3.9). Catalysed by malate synthase: LC087_15820.
* (S)-Malate <=> Pyruvate. (S)-Malate + NAD+ <=> Pyruvate + CO2 + NADH + H+ (R00214, EC 1.1.1.38). Catalysed by malate dehydrogenase (oxaloacetate-decarboxylating): LC087_08880.
* Pyruvate => Oxaloacetate. ATP + Pyruvate + HCO3- <=> ADP + Orthophosphate + Oxaloacetate (R00344, EC 6.4.1.1). Catalysed by pyruvate carboxylase: pyc (LC087_05810).
* Acetyl-CoA => Malonyl-CoA. ATP + Acetyl-CoA + HCO3- <=> ADP + Orthophosphate + Malonyl-CoA (R00742, EC 6.4.1.2). Catalysed by acetyl-CoA carboxylase, biotin carboxylase subunit: LC087_05665, accC (LC087_07145); acetyl-CoA carboxylase carboxyl transferase subunit beta: accD (LC087_08870); acetyl-CoA carboxylase biotin carboxyl carrier protein: accB (LC087_07150).
* Oxaloacetate <=> Phosphoenolpyruvate. ATP + Oxaloacetate <=> ADP + Phosphoenolpyruvate + CO2 (R00341, EC 4.1.1.49). Catalysed by phosphoenolpyruvate carboxykinase (ATP): pckA (LC087_09360).
* (S)-Malate <=> Fumarate. (S)-Malate <=> Fumarate + H2O (R01082, EC 4.2.1.2). Catalysed by fumarate hydratase, class I: LC087_17880; fumarate hydratase, class II: fumC (LC087_10585).
* Acetaldehyde <=> Acetyl-CoA. Acetaldehyde + CoA + NAD+ <=> Acetyl-CoA + NADH + H+ (R00228, EC 1.2.1.10). Catalysed by acetaldehyde dehydrogenase / alcohol dehydrogenase: adhE (LC087_17380).
* Acetaldehyde <=> Acetate. Acetaldehyde + NAD+ + H2O <=> Acetate + NADH + H+ (R00710, EC 1.2.1.3). Catalysed by aldehyde dehydrogenase (NAD+): LC087_10120.
* Ethanol <=> Acetaldehyde. Ethanol + NAD+ <=> Acetaldehyde + NADH + H+ (R00754, EC 1.1.1.1). Catalysed by acetaldehyde dehydrogenase / alcohol dehydrogenase: adhE.
* (R)-S-Lactoylglutathione => (R)-Lactate. (R)-S-Lactoylglutathione + H2O <=> Glutathione + (R)-Lactate (R01736, EC 3.1.2.6). Catalysed by hydroxyacylglutathione hydrolase: LC087_07390.

Other genes on the map:
* LC087_01355: fumarylacetoacetate hydrolase family protein [K29029; EC 5.3.2.2]

Name of this pathway: Pyruvate metabolism - Bacillus carboniphilus
KEGG pathway bcao00620
Class: Metabolism > Carbohydrate metabolism
